Glycerol degradation via glycerol kinase pathway in Algoriphagus yeomjeoni

Class: Polyol metabolism. Proteins placed by automatic annotation (unreviewed entries).

Sub-pathway: sn-glycerol 3-phosphate from glycerol
Step 1 of 1: glycerol kinase (EC 2.7.1.30). Genes: glpK (LV83_00663, A0A327PVR3)
  glycerol + ATP = sn-glycerol 3-phosphate + ADP + H(+) [RHEA:21644]
